KBase model GCF_000306765.2: Valine, leucine and isoleucine biosynthesis
Organism: Haloferax mediterranei ATCC 33500
8 reactions and 7 genes.
The model file names no subsystems; reactions are grouped by the subsystem or pathway that their identifiers have in BiGG, VMH, KEGG or MetaCyc, so a group may be only a fragment of its pathway.

reaction | equation | compartment | EC | gene rule | PMID
rxn00902_c0: acetyl-CoA:3-methyl-2-oxobutanoate C-acetyltransferase (thioester-hydrolysing, carboxymethyl-forming) | H2O + Acetyl-CoA + 3-Methyl-2-oxobutanoate -> CoA + H+ + 2-Isopropylmalate | cytosol | 2.3.3.13, 4.1.3.12 | HFX_RS02980 and HFX_RS07700 | -
rxn02789_c0: 2-Isopropylmalate hydro-lyase | 2-Isopropylmalate <-> H2O + 2-Isopropylmaleate | cytosol | 4.2.1.33 | leuD or leuC or (leuC and leuD) | -
rxn02811_c0: 3-Isopropylmalate hydro-lyase | 3-Isopropylmalate <-> H2O + 2-Isopropylmaleate | cytosol | 4.2.1.33 | leuD or leuC or (leuC and leuD) | -
rxn03436_c0: (S)-2-Aceto-2-hydroxybutanoate:NADP+ oxidoreductase (isomerizing) | 2-Aceto-2-hydroxybutanoate <-> (R)-3-Hydroxy-3-methyl-2-oxopentanoate | cytosol | 1.1.1.86, 5.4.99.3 | ilvC | -
rxn03435_c0: (R)-2,3-Dihydroxy-3-methylpentanoate:NADP+ oxidoreductase (isomerizing) | NADP + 2,3-Dihydroxy-3-methylvalerate <-> NADPH + H+ + (R)-3-Hydroxy-3-methyl-2-oxopentanoate | cytosol | 1.1.1.86 | ilvC | -
rxn03062_c0: 3-Isopropylmalate:NAD+ oxidoreductase | NAD + 3-Isopropylmalate <-> NADH + H+ + 2-isopropyl-3-oxosuccinate | cytosol | 1.1.1.85 | leuB | -
rxn03437_c0: (R)-2,3-Dihydroxy-3-methylpentanoate hydro-lyase | 2,3-Dihydroxy-3-methylvalerate -> H2O + 3MOP | cytosol | 4.2.1.9 | ilvD | -
rxn03068_c0: (R)-2,3-Dihydroxy-3-methylbutanoate:NADP+ oxidoreductase (isomerizing) | NADP + 2,3-Dihydroxy-isovalerate <-> NADPH + H+ + 2-Oxo-3-hydroxyisovalerate | cytosol | 1.1.1.86 | ilvC | -